Enzyme: Map3k10
Organism: Rattus norvegicus (translated from human by orthology)
Modification: phosphorylation
Protein name: Mitogen-activated protein kinase kinase kinase 10

Substrates and sites (the sources may list a subunit or partner of the modifying enzyme):
Ceacam1: Ser503 [HPRD, KEA, PhosphoSite, phosphoELM; PMID 11850617]
Tcf3: Ser337 [SIGNOR; PMID 19801649]; Ser348 [SIGNOR; PMID 19801649]; Thr351 [SIGNOR; PMID 19801649]; Ser355 [SIGNOR; PMID 19801649]; Ser375 [SIGNOR; PMID 19801649]